Pyrimidine metabolism in Staphylococcus gallinarum DSM 20610
Subsystem of EMBL GEMs Staphylococcus gallinarum DSM 20610, a genome-scale metabolic model of Staphylococcus gallinarum DSM 20610. It holds 4 reactions and 4 genes.
The model file names no subsystems; reactions are grouped by the subsystem or pathway that their identifiers have in BiGG, VMH, KEGG or MetaCyc, so a group may be only a fragment of its pathway.

1. DCMP deaminase (DCMPDA), EC 3.5.4.12
   DCMP + H+ + H2O <-> DUMP + Ammonium  (cytosol)
   Genes: JN168_RS06365 [WP_042738545_1]

2. DCTP deaminase (DCTPD2), EC 3.5.4.13
   CTP + H+ + H2O -> Ammonium + UTP  (cytosol)
   Genes: dcd [WP_042737899_1]

3. Pyrimidine-nucleoside phosphorylase (cytosine) (PYNP1), EC 2.4.2.2
   Cytosine + Alpha-D-Ribose 1-phosphate -> Cytidine + Phosphate  (cytosol)
   Genes: WP_042739477.1

4. Uridine kinase (ITP:Uridine) (URIK3), EC 2.7.1.48
   ITP + Uridine -> H+ + IDP + UMP  (cytosol)
   Genes: udk [WP_042738528_1]

Genes: JN168_RS06365, dcd, WP_042739477.1, udk